Folate Metabolism in Photobacterium sanctipauli A 394
Subsystem of EMBL GEMs Photobacterium sanctipauli A 394, a genome-scale metabolic model of Photobacterium sanctipauli A 394. It holds 9 reactions and 8 genes.
The model file names no subsystems; reactions are grouped by the subsystem or pathway that their identifiers have in BiGG, VMH, KEGG or MetaCyc, so a group may be only a fragment of its pathway.

1. Glycolaldehyde dehydrogenase (GCALDD), EC 1.2.1.21
   Glycolaldehyde + H2O + NAD+ -> Glycolate + 2 H+ + NADH  (cytosol)
   Genes: WP_036819234.1

2. Methylenetetrahydrofolate dehydrogenase (NADP) (MTHFD), EC 1.5.1.5
   5,10-Methylenetetrahydrofolate + NADP+ <-> 5,10-Methenyltetrahydrofolate + NADPH  (cytosol)
   Genes: WP_036817217.1 or WP_036824891.1

3. Methenyltetrahydrofolate cyclohydrolase (MTHFC), EC 3.5.4.9
   H2O + 5,10-Methenyltetrahydrofolate <-> 10-Formyltetrahydrofolate + H+  (cytosol)
   Genes: WP_036817217.1 or WP_036824891.1

4. Formyltetrahydrofolate deformylase (FTHFD), EC 3.5.1.10
   10-Formyltetrahydrofolate + H2O -> Formate + H+ + 5,6,7,8-Tetrahydrofolate  (cytosol)
   Genes: WP_036819449.1 or WP_036821243.1

5. Tetrahydrofolate aminomethyltransferase (THFAT), EC 2.1.2.10
   H2O + 5,10-Methenyltetrahydrofolate -> 5-Formyltetrahydrofolate + H+  (cytosol)
   Genes: WP_036818682.1

6. Aminomethyltransferase (FOMETRi), EC 2.1.2.10
   5-Formyltetrahydrofolate + H+ -> H2O + 5,10-Methenyltetrahydrofolate  (cytosol)
   Genes: WP_036826923.1

7. Methylenetetrahydrofolate dehydrogenase  NAD (MTHFD2i), EC 1.5.1.15
   5,10-Methylenetetrahydrofolate + NAD+ -> 5,10-Methenyltetrahydrofolate + NADH  (cytosol)
   Genes: WP_036824891.1

8. 5,10-methylenetetrahydrofolate reductase (NADH) (MTHFR2), EC 1.5.1.20
   2 H+ + 5,10-Methylenetetrahydrofolate + NADH -> 5-Methyltetrahydrofolate + NAD+  (cytosol)
   Genes: WP_036826392.1

9. 5,10-methylenetetrahydrofolate reductase (NADH) (MTHFR2_1), EC 1.5.1.20
   H+ + 5,10-Methylenetetrahydrofolate + NADH -> 5-Methyltetrahydrofolate + NAD+  (cytosol)
   Genes: WP_036826392.1